A KEGG organism pathway
Organism: Dehalogenimonas lykanthroporepellens (Prokaryotes > Bacteria > Chloroflexota > Dehalogenimonas)
The steps and any description are KEGG's general ones. This genome's genes are matched to them by orthology.

[Genes]
Dehly_0632: transcription-repair coupling factor [K03723; EC 5.6.2.4]
Dehly_0797: excinuclease ABC, A subunit [K03701]
Dehly_1052: excinuclease ABC, B subunit [K03702]
Dehly_0938: excinuclease ABC, C subunit [K03703]
Dehly_0900: UvrD/REP helicase [K03657; EC 5.6.2.4]
Dehly_0095: DNA polymerase I [K02335; EC 2.7.7.7]
Dehly_0651: DNA ligase, NAD-dependent [K01972; EC 6.5.1.2]
Dehly_1691: ERCC4 domain protein [K10848; EC 3.1.-.-]

This pathway is Nucleotide excision repair - Dehalogenimonas lykanthroporepellens.
KEGG pathway dly03420
Class: Genetic Information Processing > Replication and repair
